Organism: Rattus norvegicus (translated from human by orthology)

Regulation collected from pathway and interaction resources:
- A0A0G2JSI8 regulates transcription of [this gene product] [HTRIdb; PMID 20610535]
- Foxp3 regulates transcription of [this gene product] [HTRIdb; PMID 20554955]
- Nrf1 induces transcription of [this gene product] [TRRUST, DoRothEA confidence D; PMID 10626815]
- Tfap2a induces transcription of [this gene product] [RegNetwork, TRED, TRRUST, DoRothEA confidence A; PMID 10626815]

Target: Galnt3
Identifier: A6HLX8